AGORA2 Methylobacterium populi BJ001: Nitrogen metabolism
Organism: Methylobacterium populi BJ001
8 reactions and 6 genes.
Reactions are grouped by the subsystem they have in other AGORA2 strains.

- Cyanate + H2O -> Carbamate in the cytoplasm. carbamate hydro-lyase (EC 4.2.1.104), encoded by g.1485.peg.2155.
- Carbamate + 2 H+ <-> CO2 + Ammonium in the cytoplasm. carbamate hydro-lyase (EC 4.2.1.104), encoded by g.1485.peg.2155.
- 6 Oxidized ferredoxin + 4 H2O + 2 Ammonium <-> 6 Reduced ferredoxin + 4 H+ + 2 Nitrite in the cytoplasm. Ferredoxin--nitrite reductase (EC 1.7.7.1), encoded by 441620.7.5040.peg.
- NADH + 2 Nitric oxide + 2 O2 -> H+ + NAD+ + 2 Nitrate in the cytoplasm. nitric oxide dioxygenase (EC 1.14.12.17), encoded by 441620.7.945_87.peg.
- H+ + NADH + Nitrate -> H2O + NAD+ + Nitrite in the cytoplasm. nitrate reductase NADH (EC 1.7.1.1), encoded by 441620.7.3474_34.peg or 441620.7.5039_37.peg.
- H+ + NADPH + Nitrate -> H2O + NADP+ + Nitrite in the cytoplasm. nitrate reductase NADPH (EC 1.7.1.3), encoded by 441620.7.3474_34.peg or 441620.7.5039_37.peg.
- NADPH + 2 Nitric oxide + 2 O2 -> H+ + NADP+ + 2 Nitrate in the cytoplasm. nitric oxide dioxygenase (EC 1.14.12.17), encoded by 441620.7.945_87.peg.
- H2O + 2 H+ + (-)-Ureidoglycolate -> CO2 + glyoxylate + 2 Ammonium in the cytoplasm. Ureidoglycolate hydrolase (EC 3.5.3.19), encoded by g.1485.peg.658.

Genes: g.1485.peg.2155, 441620.7.5040.peg, 441620.7.945_87.peg, 441620.7.3474_34.peg, 441620.7.5039_37.peg, g.1485.peg.658